Phosphonate and phosphinate metabolism - Celerinatantimonas diazotrophica
KEGG pathway cdiz00440
Organism: Celerinatantimonas diazotrophica (Prokaryotes > Bacteria > other Gammaproteobacteria > Celerinatantimonas)
The steps and any description are KEGG's general ones. This genome's genes are matched to them by orthology.
Class: Metabolism > Metabolism of other amino acids

Natural products containing carbon-phosphorous bonds, so-called C-P compounds, are derivatives of phosphonate and phosphinate with substitution of alkyl group for hydrogen of phosphorus-hydrogen bonds. C-P compounds have been found in many organisms, but only protists and bacteria, mostly Actinobacteria, have biosynthetic capacity. A common reaction in the biosynthetic pathway is C-P bond forming reaction from phosphoenolpyruvate (PEP) to phosphonopyruvate (PnPy) catalyzed by PEP phosphomutase. 2-Aminoethylphosphonate (AEP) is the most abundant C-P compound in the natural world. AEP derivatives include phosphonoprotein, phosphonoglycan, and phosphonolipid. Other known C-P compounds are bioactive substances used in medicine (antibiotics) and agriculture (herbicide) such as fosfomycin, FR-33289, rhizocticin, and bialaphos.

Reactions:
  Demethylphosphinothricin => N-Acetyldemethylphosphinothricin. Demethylphosphinothricin + Acetyl-CoA <=> N-Acetyldemethylphosphinothricin + CoA (R08871, EC 2.3.1.183). Catalysed by phosphinothricin acetyltransferase: bar_1 (CEDIAZO_01076).
  L-Phosphinothricin => N-Acetylphosphinothricin. Acetyl-CoA + L-Phosphinothricin <=> CoA + N-Acetylphosphinothricin (R08938, EC 2.3.1.183). Catalysed by phosphinothricin acetyltransferase: bar_1.
